# Prupe.6G219800 targets

Organism: Prunus persica
Source: PlantRegMap
Method: promoter scan with the factor's binding motif, no further support

Genes with the motif in their promoter (260):
Prupe.1G003800, Prupe.1G010700, Prupe.1G021800, Prupe.1G023800, Prupe.1G030600, Prupe.1G054800, Prupe.1G058000, Prupe.1G058100, Prupe.1G059500, Prupe.1G080500, Prupe.1G080600, Prupe.1G099000, Prupe.1G101200, Prupe.1G115000, Prupe.1G123900, Prupe.1G135400, Prupe.1G163000, Prupe.1G172100, Prupe.1G172800, Prupe.1G173400, Prupe.1G184300, Prupe.1G197600, Prupe.1G202600, Prupe.1G213700, Prupe.1G213800,
Prupe.1G240300, Prupe.1G254200, Prupe.1G263300, Prupe.1G268100, Prupe.1G269700, Prupe.1G287000, Prupe.1G306500, Prupe.1G318800, Prupe.1G321700, Prupe.1G339700, Prupe.1G339900, Prupe.1G344400, Prupe.1G353500, Prupe.1G357700, Prupe.1G359600, Prupe.1G370600, Prupe.1G401900, Prupe.1G409100, Prupe.1G428500, Prupe.1G439600, Prupe.1G493600, Prupe.1G502700, Prupe.1G503900, Prupe.1G514400, Prupe.1G522000,
Prupe.1G532100, Prupe.1G548500, Prupe.1G550900, Prupe.1G557000, Prupe.1G557100, Prupe.1G557900, Prupe.1G571900, Prupe.1G576000, Prupe.1G583600, Prupe.1G588000, Prupe.2G007900, Prupe.2G028200, Prupe.2G043400, Prupe.2G057700, Prupe.2G058800, Prupe.2G059500, Prupe.2G061500, Prupe.2G062500, Prupe.2G068900, Prupe.2G070300, Prupe.2G089300, Prupe.2G123700, Prupe.2G157100, Prupe.2G194800, Prupe.2G205100,
Prupe.2G207400, Prupe.2G254700, Prupe.2G265300, Prupe.2G267100, Prupe.2G287900, Prupe.2G294100, Prupe.2G311400, Prupe.2G322900, Prupe.2G323000, Prupe.3G022800, Prupe.3G023800, Prupe.3G034600, Prupe.3G035800, Prupe.3G035900, Prupe.3G036300, Prupe.3G047100, Prupe.3G055400, Prupe.3G060400, Prupe.3G069300, Prupe.3G070200, Prupe.3G078400, Prupe.3G081500, Prupe.3G090200, Prupe.3G091900, Prupe.3G098900,
Prupe.3G101300, Prupe.3G105300, Prupe.3G110700, Prupe.3G118700, Prupe.3G119300, Prupe.3G120500, Prupe.3G120600, Prupe.3G120900, Prupe.3G129300, Prupe.3G131000, Prupe.3G136800, Prupe.3G173700, Prupe.3G180300, Prupe.3G183400, Prupe.3G185200, Prupe.3G210600, Prupe.3G212000, Prupe.3G221500, Prupe.3G224200, Prupe.3G232800, Prupe.3G247400, Prupe.3G248000, Prupe.3G258000, Prupe.3G259600, Prupe.3G276200,
Prupe.3G276300, Prupe.3G283700, Prupe.3G283800, Prupe.4G000900, Prupe.4G007100, Prupe.4G028700, Prupe.4G126500, Prupe.4G160900, Prupe.4G170500, Prupe.4G172600, Prupe.4G176400, Prupe.4G197400, Prupe.4G214900, Prupe.4G221300, Prupe.4G224400, Prupe.4G227200, Prupe.4G227600, Prupe.4G235700, Prupe.4G248500, Prupe.4G252100, Prupe.4G271000, Prupe.4G277300, Prupe.4G278500, Prupe.5G019900, Prupe.5G022700,
Prupe.5G032600, Prupe.5G053900, Prupe.5G055600, Prupe.5G058600, Prupe.5G062200, Prupe.5G079300, Prupe.5G081200, Prupe.5G085300, Prupe.5G090500, Prupe.5G097400, Prupe.5G099900, Prupe.5G123600, Prupe.5G130300, Prupe.5G136300, Prupe.5G155300, Prupe.5G160900, Prupe.5G183300, Prupe.5G184000, Prupe.6G007700, Prupe.6G061600, Prupe.6G066800, Prupe.6G069100, Prupe.6G096800, Prupe.6G098300, Prupe.6G098400,
Prupe.6G101000, Prupe.6G104800, Prupe.6G108700, Prupe.6G120800, Prupe.6G121100, Prupe.6G135000, Prupe.6G143700, Prupe.6G149600, Prupe.6G149800, Prupe.6G151800, Prupe.6G153100, Prupe.6G169100, Prupe.6G173600, Prupe.6G181100, Prupe.6G193100, Prupe.6G197700, Prupe.6G209100, Prupe.6G225800, Prupe.6G228000, Prupe.6G248200, Prupe.6G261100, Prupe.6G263300, Prupe.6G289600, Prupe.6G291900, Prupe.6G309200,
Prupe.6G320300, Prupe.6G353400, Prupe.6G354000, Prupe.6G360500, Prupe.7G006200, Prupe.7G013500, Prupe.7G014300, Prupe.7G023300, Prupe.7G043700, Prupe.7G054400, Prupe.7G071600, Prupe.7G085200, Prupe.7G085400, Prupe.7G087700, Prupe.7G094700, Prupe.7G094900, Prupe.7G108300, Prupe.7G108800, Prupe.7G121400, Prupe.7G130400, Prupe.7G132200, Prupe.7G140900, Prupe.7G141800, Prupe.7G142900, Prupe.7G147400,
Prupe.7G147800, Prupe.7G153400, Prupe.7G159000, Prupe.7G186400, Prupe.7G187100, Prupe.7G197200, Prupe.7G211500, Prupe.7G219800, Prupe.7G223800, Prupe.7G254000, Prupe.7G263800, Prupe.8G005800, Prupe.8G006600, Prupe.8G008000, Prupe.8G035400, Prupe.8G036500, Prupe.8G038900, Prupe.8G046400, Prupe.8G051700, Prupe.8G067100, Prupe.8G074800, Prupe.8G095900, Prupe.8G098900, Prupe.8G117500, Prupe.8G123200,
Prupe.8G127100, Prupe.8G152600, Prupe.8G205600, Prupe.8G208600, Prupe.8G211200, Prupe.8G228200, Prupe.8G229200, Prupe.8G257700, Prupe.8G271200, Prupe.I000800
